Urea degradation in Aphanothece hegewaldii CCALA 016

Class: Nitrogen metabolism. Proteins placed by automatic annotation (unreviewed entries).

Sub-pathway: CO(2) and NH(3) from urea (urease route)
Step 1 of 1: urease (EC 3.5.1.5). Genes: ureC (C7H19_15520, A0A2T1LV95), ureA (C7H19_05030, A0A2T1M0Y5), ureB (C7H19_05025, A0A2T1M109)
  urea + 2 H2O + H(+) = hydrogencarbonate + 2 NH4(+) [RHEA:20557]
